Gluconeogenesis in Methanocella arvoryzae MRE50

Genome GCF_000063445.1 (Euryarchaeota); 2 of 6 orthologous groups present.

- PpsA, Phosphoenolpyruvate synthase/pyruvate phosphate dikinase (COG0574; EC 2.7.9.1;EC 2.7.9.2): RCI_RS07250 (WP_012035763.1, 760 aa), RCI_RS08625 (WP_012036043.1, 890 aa)
- SuhB, Archaeal fructose-1,6-bisphosphatase (COG0483; EC 3.1.3.11): RCI_RS02285 (WP_012034764.1, 271 aa)
Not found in this genome: PckA (COG1866), PckG (COG1274), Fbp (COG0158), FbpC (COG3855)
